Enzyme classification > EC_1 oxidoreductases > EC_1.2 oxidoreductase acting on aldehyde or oxo group of donor
Brachypodium distachyon, MapMan bin assignment (PLAZA 5.0)

Identifier: 50.1.2
Parent bin: Enzyme classification > EC_1 oxidoreductases

Genes assigned to this bin (6):
LOC100824147 LOC100827821 LOC100835945 LOC100836459 LOC100839371 LOC104584764
